One subsystem of 1917870.4 (emmamglass/ProbioticsAndWomensHealth), a genome-scale metabolic model of Clostridium pacaense: 8 reactions and 14 genes.
The model file names no subsystems; reactions are grouped by the subsystem or pathway that their identifiers have in BiGG, VMH, KEGG or MetaCyc, so a group may be only a fragment of its pathway.
The model names genes by KEGG entries, such as roc:HF520_07045. These are probably homologs, not this organism's own genes.

reaction | equation | compartment | EC | gene rule | PMID
Butanoyl-CoA:oxygen 2-oxidoreductase | FAD + Butyryl-CoA <-> Crotonyl-CoA + FADH2 | cytosol | 1.3.3.6, 1.3.8.1, 1.3.99.- | roc:HF520_07045 or ctc:CTC_01387 or fnu:FN1424 or boz:DBV39_08730 | -
Probable Enoyl-Coa Hydratase/Isomerase | H2O + Crotonyl-CoA <-> (S)-3-Hydroxybutyryl-CoA | cytosol | 4.2.1.-, 4.2.1.17, 4.2.1.55 | mop:Mesop_2666 or sthr:BXT84_12400 | -
Acetyl-Coa C-Acyltransferase, Putative / 3-Ketoacyl-Coa Thiolase, Putative | 2 Acetyl-CoA <-> Acetoacetyl-CoA + CoA | cytosol | 2.3.1.9 | cbol:CGC65_01230 | -
primary_alcohol:NAD+ oxidoreductase | 1-Alcohol + NAD <-> NADH + H+ + RCHO | cytosol | 1.1.1.1, 1.1.1.71 | bfr:BF1290 or dhd:Dhaf_4212 or rah:Rahaq_4906 or ock:EXM22_12425 or cbol:CGC65_30515 or pbb:AKN87_00850 | -
Aldehyde:NAD+ oxidoreductase | H2O + NAD + RCHO <-> Fatty acid + NADH + 2 H+ | cytosol | 1.2.1.3, 1.2.1.5 | csh:Closa_1722 | -
Lauroyl-CoA:(acceptor) 2,3-oxidoreductase | FADH2 + (2E)-Dodecenoyl-CoA -> Lauroyl-CoA + FAD | cytosol | 1.3.3.6, 1.3.99.-, 1.3.99.13 | boz:DBV39_08730 | -
Octanoyl-CoA:oxygen 2-oxidoreductase | FADH2 + (2E)-Octenoyl-CoA -> Octanoyl-CoA + FAD | cytosol | 1.3.3.6, 1.3.99.-, 1.3.99.13 | boz:DBV39_08730 | -
Decanoyl-CoA:(acceptor) 2,3-oxidoreductase | FADH2 + (2E)-Decenoyl-CoA -> Decanoyl-CoA + FAD | cytosol | 1.3.3.6, 1.3.99.-, 1.3.99.13 | boz:DBV39_08730 | -

Genes: roc:HF520_07045, ctc:CTC_01387, fnu:FN1424, boz:DBV39_08730, cbol:CGC65_01230, bfr:BF1290, dhd:Dhaf_4212, rah:Rahaq_4906, ock:EXM22_12425, cbol:CGC65_30515, pbb:AKN87_00850, mop:Mesop_2666, sthr:BXT84_12400, csh:Closa_1722

Subsystem: Fatty Acid Degradation